Menaquinone biosynthesis in Clostridium thermosuccinogenes

Class: Quinol/quinone metabolism. Proteins placed by automatic annotation (unreviewed entries).

Other members. Genes: CDQ84_01790 (A0A2K2FMH2)
